Phospholipid metabolism in Prunus yedoensis var. nudiflora

Class: Lipid metabolism. Proteins placed by automatic annotation (unreviewed entries).

Other members. Genes: Pyn_39331 (A0A315ASK0)
